One subsystem of EMBL GEMs Methyloceanibacter caenitepidi Gela4, a genome-scale metabolic model of Methyloceanibacter caenitepidi Gela4: 3 reactions and 1 gene.
The model file names no subsystems; reactions are grouped by the subsystem or pathway that their identifiers have in BiGG, VMH, KEGG or MetaCyc, so a group may be only a fragment of its pathway.

1. Glyoxalate carboligase, EC 4.1.1.47
   2 Glyoxylate + H+ → CO2 + 2 Hydroxy 3 oxopropanoate  (cytosol)

2. 2 hydroxy 3 oxopropionate reductase  NAD, EC 1.1.1, 1.1.1.60
   (R)-Glycerate + NAD+ ⇌ H+ + NADH + 2 Hydroxy 3 oxopropanoate  (cytosol)
   Genes: WP_045367959.1

3. Methyl cis aconitase
   2-Methylcitrate ⇌ Methylisocitrate  (cytosol)

Subsystem: Carbohydrates and related molecules